Monobactam biosynthesis - Alkalicoccobacillus gibsonii
KEGG pathway bgi00261
Organism: Alkalicoccobacillus gibsonii (Prokaryotes > Bacteria > Bacilli > Alkalicoccobacillus)
The steps and any description are KEGG's general ones. This genome's genes are matched to them by orthology.
Class: Metabolism > Biosynthesis of other secondary metabolites

Monobactams are beta-lactam antibiotics containing a monocyclic beta-lactam nucleus, which is structurally different from penicillin and cephalosporin core structures with another fused ring. This diagram shows biosynthesis of nocardicin A, a naturally occurring monobactam, via the pentapeptide formed by condensation of L-4-hydroxyphenylglycine (L-pHPG), L-arginine and L-serine. Other naturally occurring monobactams are also shown but the biosynthetic pathway is not yet fully characterized. Sulfazecin and other 3-aminomonobactamic acid derivatives are derived from serine or threonine, and tabtoxinine-beta-lactam is a phytotoxin. Aztreonam, a synthetic monobactam originally isolated as SQ 26,180 from Chromobacterium violaceum, is the first clinically used monobactam.

## Reactions
  L-4-Hydroxyphenylglycine + L-Arginine + L-Serine => Nocardicin G. 5 ATP + 3 L-4-Hydroxyphenylglycine + L-Arginine + L-Serine + H2O <=> 5 AMP + 5 Diphosphate + Nocardicin G + L-4-Hydroxyphenylglycyl-L-arginine (R10880). Catalysed by MbtH protein: BGM20_10075.
  L-Aspartate => 4-Phospho-L-aspartate. ATP + L-Aspartate <=> ADP + 4-Phospho-L-aspartate (R00480, EC 2.7.2.4). Catalysed by aspartate kinase: BGM20_16970, BGM20_02780, BGM20_08180.
  Sulfate => Adenylyl sulfate. ATP + Sulfate <=> Diphosphate + Adenylyl sulfate (R00529, EC 2.7.7.4). Catalysed by sulfate adenylyltransferase: BGM20_20740, BGM20_02185.
  Pyruvate + L-Aspartate 4-semialdehyde => (2S,4S)-4-Hydroxy-2,3,4,5-tetrahydrodipicolinate. L-Aspartate 4-semialdehyde + Pyruvate <=> (2S,4S)-4-Hydroxy-2,3,4,5-tetrahydrodipicolinate + H2O (R10147, EC 4.3.3.7). Catalysed by 4-hydroxy-tetrahydrodipicolinate synthase: BGM20_02785.
  (2S,4S)-4-Hydroxy-2,3,4,5-tetrahydrodipicolinate => 2,3,4,5-Tetrahydrodipicolinate. 2,3,4,5-Tetrahydrodipicolinate + NAD+ + H2O <=> (2S,4S)-4-Hydroxy-2,3,4,5-tetrahydrodipicolinate + NADH + H+ (R04198, EC 1.17.1.8). Catalysed by 4-hydroxy-tetrahydrodipicolinate reductase: BGM20_04960.
  (2S,4S)-4-Hydroxy-2,3,4,5-tetrahydrodipicolinate => 2,3,4,5-Tetrahydrodipicolinate. 2,3,4,5-Tetrahydrodipicolinate + NADP+ + H2O <=> (2S,4S)-4-Hydroxy-2,3,4,5-tetrahydrodipicolinate + NADPH + H+ (R04199, EC 1.17.1.8). Catalysed by 4-hydroxy-tetrahydrodipicolinate reductase: BGM20_04960.

## Other genes on the map
  BGM20_02775: aspartate-semialdehyde dehydrogenase [K00133; EC 1.2.1.11]
